Chorismate biosynthesis in Oleispira antarctica RB-8

Class: Metabolic intermediate biosynthesis. Proteins placed by automatic annotation (unreviewed entries).

Sub-pathway: chorismate from D-erythrose 4-phosphate and phosphoenolpyruvate
Step 1 of 7: 3-deoxy-7-phosphoheptulonate synthase (EC 2.5.1.54). Genes: OLEAN_C20290 (R4YN28), OLEAN_C31980 (R4YV08)
  D-erythrose 4-phosphate + phosphoenolpyruvate + H2O = 7-phospho-2-dehydro-3-deoxy-D-arabino-heptonate + phosphate [RHEA:14717]
Step 2 of 7: 3-dehydroquinate synthase (EC 4.2.3.4). Genes: aroB (OLEAN_C36340, R4YS95)
  7-phospho-2-dehydro-3-deoxy-D-arabino-heptonate = 3-dehydroquinate + phosphate [RHEA:21968]
Step 3 of 7: 3-dehydroquinate dehydratase (EC 4.2.1.10). Genes: aroQ (OLEAN_C06120, R4YNQ6)
  3-dehydroquinate = 3-dehydroshikimate + H2O [RHEA:21096]
Step 4 of 7: shikimate dehydrogenase (NADP(+)) (EC 1.1.1.25). Genes: aroE (OLEAN_C00250, R4YJ87)
  shikimate + NADP(+) = 3-dehydroshikimate + NADPH + H(+) [RHEA:17737]
Step 5 of 7: shikimate kinase (EC 2.7.1.71). Genes: aroK (OLEAN_C36350, R4YRG5)
  shikimate + ATP = 3-phosphoshikimate + ADP + H(+) [RHEA:13121]
Step 6 of 7: 3-phosphoshikimate 1-carboxyvinyltransferase (EC 2.5.1.19). Genes: aroA (OLEAN_C13930, R4YT87)
  3-phosphoshikimate + phosphoenolpyruvate = 5-O-(1-carboxyvinyl)-3-phosphoshikimate + phosphate [RHEA:21256]
Step 7 of 7: chorismate synthase (EC 4.2.3.5). Genes: aroC (OLEAN_C13200, R4YLC3)
  5-O-(1-carboxyvinyl)-3-phosphoshikimate = chorismate + phosphate [RHEA:21020]
